# Vang0255s00050 targets (part 1 of 3)

Organism: Vigna angularis
Source: PlantRegMap
Method: promoter scan with the factor's binding motif, no further support

Genes with the motif in their promoter (4971):
Vang06g25750, Vang0052ss00010, Vang04g07620, Vang0062ss00750, Vang0058ss00220, Vang0033ss00390, Vang0021ss01860, Vang01g00300, Vang03g07380, Vang05g01280, Vang0765s00010, Vang0477s00140, Vang06g02540, Vang0174s00060, Vang06g22320, Vang0538s00080, Vang02g04870, Vang11g04650, Vang02g09250, Vang0126s00350, Vang11g07100, Vang01g00090, Vang01g00030, Vang01g12640, Vang11g01220,
Vang0674s00050, Vang0395s00010, Vang0156s00180, Vang0032ss02170, Vang09g01700, Vang06g01560, Vang03g10150, Vang07g07850, Vang1641s00010, Vang11g08330, Vang0349s00150, Vang01g14660, Vang0022ss04070, Vang0312s00070, Vang07g04390, Vang0013ss00230, Vang07g02680, Vang07g03750, Vang0013ss01110, Vang06g23640, Vang0156s00340, Vang06g14190, Vang04g12960, Vang05g05240, Vang05g04160,
Vang08g06770, Vang04g03120, Vang06g18470, Vang0419s00060, Vang0419s00100, Vang01g07240, Vang06g13690, Vang07g05350, Vang0205s00130, Vang06g01900, Vang03g01840, Vang03g12240, Vang01g08830, Vang0021ss02030, Vang0022ss01330, Vang01g04660, Vang06g17700, Vang0087s00250, Vang04g08360, Vang06g10130, Vang0011ss00210, Vang06g04820, Vang0022ss01730, Vang0022ss03490, Vang06g09070,
Vang06g20240, Vang11g06760, Vang0800s00010, Vang0922s00030, Vang02g03290, Vang07g00990, Vang11g05560, Vang10g03300, Vang08g01820, Vang11g17340, Vang0567s00090, Vang0197s00120, Vang07g03640, Vang07g07710, Vang10g01960, Vang0002ss00110, Vang0002ss01370, Vang02g08750, Vang0788s00080, Vang11g15090, Vang03g16190, Vang03g09550, Vang0021ss02230, Vang0121s00430, Vang06g10240,
Vang06g08230, Vang03g06070, Vang0236s00340, Vang09g05350, Vang07g01100, Vang03g05770, Vang06g04350, Vang03g01070, Vang07g02710, Vang05g09130, Vang03g05090, Vang04g05680, Vang0114s00470, Vang01g04600, Vang11g10970, Vang0045ss01050, Vang06g10070, Vang11g18010, Vang0337s00110, Vang01g09770, Vang0217s00090, Vang0110s00250, Vang06g08270, Vang0033ss00120, Vang09g02340,
Vang0221s00170, Vang07g07360, Vang0374s00140, Vang03g05240, Vang10g00680, Vang06g25640, Vang0022ss04020, Vang06g07750, Vang0045ss01440, Vang02g07610, Vang03g05740, Vang0790s00030, Vang0121s00560, Vang05g01230, Vang09g01100, Vang0017s00740, Vang0002ss00430, Vang0002ss01770, Vang02g06860, Vang02g10360, Vang03g07840, Vang0026ss00710, Vang11g12370, Vang09g04430, Vang05g00570,
Vang0103s00090, Vang04g16250, Vang03g03060, Vang01g06310, Vang11g16340, Vang06g18820, Vang02g15150, Vang0164s00230, Vang0032ss01480, Vang06g10230, Vang04g17730, Vang0323s00100, Vang04g13060, Vang0731s00010, Vang0032ss01600, Vang11g11560, Vang11g14920, Vang0410s00010, Vang0874s00010, Vang0496s00020, Vang0668s00040, Vang03g01610, Vang0005s01740, Vang10g04460, Vang06g23270,
Vang04g07400, Vang10g05700, Vang11g03180, Vang0062ss00600, Vang0346s00050, Vang0022ss04740, Vang0625s00040, Vang0004ss00660, Vang01g07480, Vang03g16350, Vang04g00570, Vang02g09280, Vang03g10010, Vang0733s00070, Vang05g03610, Vang04g05260, Vang0041ss00280, Vang03g06790, Vang01g03780, Vang0217s00190, Vang0236s00280, Vang0057ss01850, Vang0022ss01920, Vang0065s00270, Vang0087s00160,
Vang0032ss01140, Vang06g12240, Vang1283s00010, Vang06g23210, Vang0570s00070, Vang07g03460, Vang04g06760, Vang11g07390, Vang03g16430, Vang08g05080, Vang05g00610, Vang0021ss01920, Vang04g10670, Vang0032ss01680, Vang11g06910, Vang02g06930, Vang10g00410, Vang0370s00240, Vang09g07350, Vang0010ss02130, Vang07g02470, Vang0022ss03110, Vang10g06850, Vang0206s00260, Vang0017s00530,
Vang10g02210, Vang0217s00180, Vang06g00280, Vang03g08680, Vang0581s00030, Vang0069ss00370, Vang06g10190, Vang01g13370, Vang11g04060, Vang0982s00010, Vang09g00520, Vang0076s00190, Vang0570s00110, Vang0858s00030, Vang0603s00020, Vang0017s00640, Vang02g05130, Vang0005s01420, Vang0958s00050, Vang09g02220, Vang08g03730, Vang11g07510, Vang0934s00050, Vang0788s00110, Vang09g07910,
Vang0032ss00600, Vang0570s00040, Vang11g18400, Vang01g03520, Vang0453s00080, Vang06g15680, Vang03g07680, Vang01g00940, Vang09g03430, Vang0143s00210, Vang05g09520, Vang08g05940, Vang0029ss00360, Vang06g03620, Vang02g09870, Vang06g02020, Vang11g01510, Vang05g04450, Vang0013ss00770, Vang01g18720, Vang1069s00020, Vang08g06900, Vang0191s00070, Vang0387s00340, Vang04g11600,
Vang0022ss01340, Vang01g13860, Vang02g04320, Vang0010ss03120, Vang06g03710, Vang11g12670, Vang0002ss00710, Vang0776s00030, Vang0977s00020, Vang05g03220, Vang0026ss00110, Vang11g01580, Vang1262s00010, Vang09g04710, Vang0156s00200, Vang0204s00120, Vang06g05720, Vang11g07040, Vang06g03410, Vang01g02390, Vang01g18420, Vang11g12150, Vang0057ss00110, Vang06g05100, Vang01g13750,
Vang04g14490, Vang06g19650, Vang0905s00010, Vang03g01620, Vang0045ss01270, Vang03g07510, Vang11g02670, Vang05g01800, Vang0021ss02450, Vang01g03070, Vang0057ss00530, Vang0300s00050, Vang03g03580, Vang06g06670, Vang04g12250, Vang0221s00330, Vang0022ss04310, Vang0286s00080, Vang0221s00010, Vang04g15480, Vang07g07030, Vang02g14290, Vang01g00380, Vang0260s00160, Vang04g01660,
Vang07g02130, Vang0084s00170, Vang02g03650, Vang0407s00030, Vang0005s00960, Vang0027ss00350, Vang10g03280, Vang0002ss00400, Vang11g12000, Vang05g09400, Vang0273s00030, Vang0931s00040, Vang03g14840, Vang1095s00030, Vang0336s00010, Vang01g14050, Vang08g04850, Vang0145s00590, Vang07g06970, Vang06g09250, Vang0172s00520, Vang01g12960, Vang0045ss00140, Vang0276s00160, Vang01g18270,
Vang06g06160, Vang02g07940, Vang0374s00050, Vang0039ss00340, Vang11g09870, Vang03g09900, Vang0022ss00300, Vang08g05760, Vang0033ss00320, Vang0066ss00050, Vang0876s00010, Vang0182s00530, Vang06g02910, Vang0021ss01690, Vang0109s00260, Vang0005s01370, Vang05g07200, Vang04g03500, Vang11g13230, Vang06g16950, Vang06g15070, Vang05g08810, Vang01g05410, Vang0041ss00480, Vang0159s00280,
Vang01g00010, Vang0004ss00590, Vang0183s00050, Vang02g10520, Vang03g08630, Vang06g09700, Vang0057ss00050, Vang11g12880, Vang0712s00050, Vang10g03860, Vang10g03530, Vang0149s00250, Vang0537s00060, Vang03g10830, Vang04g02340, Vang10g00490, Vang0378s00060, Vang01g05700, Vang0984s00040, Vang03g07200, Vang0057ss02250, Vang06g24850, Vang0063ss00270, Vang03g14150, Vang0045ss00630,
Vang0145s00610, Vang11g17900, Vang10g06640, Vang0228s00220, Vang02g08900, Vang11g03480, Vang03g02740, Vang0041ss00060, Vang01g03770, Vang07g07720, Vang01g09260, Vang06g24270, Vang0236s00410, Vang0764s00020, Vang06g16530, Vang08g01980, Vang02g07680, Vang01g13470, Vang11g06510, Vang0021ss00970, Vang0066ss00140, Vang05g03820, Vang02g02200, Vang05g05780, Vang09g04980,
Vang04g16760, Vang03g01730, Vang0005s00430, Vang0250s00050, Vang07g07960, Vang09g02400, Vang06g15410, Vang0162s00260, Vang05g01250, Vang01g15470, Vang05g10710, Vang06g17570, Vang01g00620, Vang09g06740, Vang05g09600, Vang03g10410, Vang0058ss00090, Vang11g13800, Vang0013ss00480, Vang0053ss00030, Vang08g02450, Vang11g00470, Vang10g07280, Vang0071ss00840, Vang09g06850,
Vang01g10950, Vang02g12230, Vang0002ss00360, Vang0134s00660, Vang06g19760, Vang06g17970, Vang0010ss02570, Vang01g08090, Vang02g00020, Vang05g03970, Vang05g09350, Vang01g05080, Vang06g02230, Vang0471s00100, Vang01g10070, Vang0021ss00550, Vang0029ss00280, Vang0010ss02460, Vang02g05790, Vang0057ss00290, Vang07g06820, Vang05g08370, Vang06g22970, Vang02g13440, Vang03g00330,
Vang0262s00010, Vang0198s00130, Vang10g01990, Vang0022ss02680, Vang07g05480, Vang06g12840, Vang03g03100, Vang0057ss00590, Vang0026ss00260, Vang05g10400, Vang01g13290, Vang0021ss02300, Vang0076s00130, Vang06g19540, Vang0004ss00710, Vang0021ss00980, Vang06g10350, Vang04g07800, Vang06g00470, Vang08g05300, Vang0713s00020, Vang0022ss03150, Vang07g00010, Vang07g06490, Vang07g06670,
Vang01g03240, Vang0013ss00740, Vang03g10110, Vang0004ss00210, Vang06g23800, Vang03g04270, Vang01g18100, Vang06g17050, Vang11g04580, Vang07g07770, Vang06g13650, Vang07g01340, Vang11g06480, Vang05g03770, Vang02g10480, Vang01g01330, Vang0997s00020, Vang0126s00180, Vang06g02050, Vang02g04710, Vang0045ss00750, Vang04g09310, Vang01g03530, Vang05g00680, Vang0010ss02030,
Vang04g03750, Vang0114s00240, Vang06g13900, Vang0145s00280, Vang0069ss00930, Vang0471s00070, Vang0614s00050, Vang0164s00220, Vang06g17560, Vang01g16370, Vang03g09350, Vang0216s00090, Vang0062ss00210, Vang11g06980, Vang02g07640, Vang02g10440, Vang03g14230, Vang10g00220, Vang0419s00170, Vang01g17010, Vang09g07650, Vang10g02890, Vang07g08090, Vang01g13960, Vang03g12190,
Vang06g12820, Vang01g10400, Vang0005s00340, Vang11g10660, Vang0200s00320, Vang06g00830, Vang04g06610, Vang04g10620, Vang09g00450, Vang06g05130, Vang03g05680, Vang11g18230, Vang01g02380, Vang04g11160, Vang04g13020, Vang0875s00010, Vang05g03470, Vang01g16850, Vang0605s00070, Vang06g07630, Vang06g09160, Vang09g07210, Vang0109s00060, Vang05g10050, Vang07g03940,
Vang07g06100, Vang01g15380, Vang04g16100, Vang01g13730, Vang02g03110, Vang01g04410, Vang08g02110, Vang01g17900, Vang0069ss01060, Vang0114s00320, Vang0308s00230, Vang0017s00310, Vang0030ss00270, Vang02g02090, Vang10g03480, Vang05g10330, Vang06g00490, Vang0171s00020, Vang06g15300, Vang05g05010, Vang0568s00040, Vang11g07090, Vang0759s00020, Vang04g12280, Vang1437s00010,
Vang10g01370, Vang0145s00560, Vang06g01300, Vang0065s00480, Vang05g06050, Vang0638s00050, Vang0057ss00500, Vang06g24620, Vang01g05650, Vang01g06320, Vang0022ss03090, Vang0900s00040, Vang11g18210, Vang0388s00020, Vang08g01550, Vang04g06120, Vang0022ss00230, Vang0027ss00580, Vang03g17750, Vang03g10640, Vang0010ss00970, Vang01g19390, Vang07g00810, Vang02g00370, Vang06g17110,
Vang03g15960, Vang0172s00620, Vang03g07530, Vang02g14150, Vang0033ss00430, Vang0032ss01020, Vang0268s00410, Vang11g08300, Vang02g14770, Vang11g04710, Vang0767s00030, Vang0090s00490, Vang0172s00480, Vang03g08960, Vang08g03880, Vang0612s00040, Vang11g15570, Vang06g06210, Vang11g09940, Vang06g11360, Vang0026ss00270, Vang0248s00010, Vang0022ss00980, Vang0221s00240, Vang0022ss01230,
Vang0064ss00120, Vang04g12530, Vang0346s00170, Vang0333s00140, Vang0845s00010, Vang0026ss00140, Vang0685s00030, Vang11g03250, Vang0016ss00160, Vang0053ss00360, Vang11g06440, Vang04g15250, Vang02g01090, Vang03g17240, Vang0002ss00570, Vang06g20590, Vang01g17850, Vang10g01180, Vang05g05140, Vang11g11350, Vang06g02460, Vang0204s00290, Vang0058ss00120, Vang05g10070, Vang0033ss01800,
Vang06g00500, Vang11g17530, Vang0021ss01270, Vang07g00980, Vang04g14180, Vang06g06870, Vang01g09470, Vang0045ss01570, Vang08g01440, Vang06g17660, Vang0027ss00530, Vang0038s00410, Vang0021ss01620, Vang10g01830, Vang0273s00260, Vang01g17700, Vang0002ss01150, Vang0005s01930, Vang01g18650, Vang02g12980, Vang0623s00180, Vang0032ss02030, Vang0021ss02070, Vang07g05700, Vang01g04490,
Vang04g05980, Vang06g03570, Vang0057ss00470, Vang06g20440, Vang05g02440, Vang0052ss00070, Vang02g14520, Vang10g01770, Vang02g02320, Vang02g02690, Vang0021ss02100, Vang0159s00270, Vang0179s00050, Vang0021ss01080, Vang0114s00280, Vang06g10560, Vang0340s00030, Vang0911s00020, Vang0005s00080, Vang0536s00030, Vang0340s00050, Vang0021ss00170, Vang11g05980, Vang0063ss00980, Vang0155s00260,
Vang0987s00030, Vang0521s00020, Vang04g00610, Vang09g08610, Vang01g13430, Vang0309s00200, Vang03g09310, Vang11g02330, Vang0179s00160, Vang01g04270, Vang04g04490, Vang1328s00020, Vang06g21700, Vang06g25840, Vang07g02790, Vang0112s00150, Vang0159s00550, Vang03g03520, Vang10g05130, Vang01g09730, Vang0071ss00660, Vang0706s00040, Vang11g18060, Vang01g09010, Vang01g14080,
Vang04g06270, Vang06g23540, Vang01g14530, Vang11g03400, Vang01g10770, Vang10g01330, Vang04g10970, Vang0057ss02090, Vang04g09500, Vang0669s00040, Vang02g13370, Vang02g11170, Vang08g03140, Vang02g13240, Vang04g16400, Vang09g01690, Vang0063ss00950, Vang0159s00350, Vang0033ss01680, Vang03g02320, Vang02g12300, Vang01g02150, Vang09g03120, Vang02g15050, Vang04g00750,
Vang0002ss00190, Vang0076s00290, Vang01g00830, Vang09g02900, Vang04g15340, Vang11g01800, Vang0013ss01070, Vang0022ss01200, Vang07g03200, Vang03g00280, Vang03g15530, Vang0254s00230, Vang0278s00140, Vang04g15560, Vang04g09230, Vang11g18540, Vang04g12880, Vang05g09820, Vang0063ss00830, Vang10g07110, Vang06g22870, Vang06g23870, Vang0148s00140, Vang0374s00200, Vang0121s00060,
Vang0164s00370, Vang0126s00170, Vang05g04210, Vang10g01320, Vang0179s00300, Vang0032ss02480, Vang10g02280, Vang06g00340, Vang09g00490, Vang09g06710, Vang04g07170, Vang11g02270, Vang0790s00020, Vang08g05380, Vang11g01180, Vang08g06560, Vang01g01420, Vang07g05310, Vang0268s00340, Vang0069ss00190, Vang03g08980, Vang0022ss01110, Vang02g07340, Vang02g01280, Vang07g05370,
Vang01g05860, Vang03g16240, Vang06g08180, Vang0438s00030, Vang09g00150, Vang0197s00160, Vang07g01020, Vang0002ss02160, Vang0134s00150, Vang04g08860, Vang03g06110, Vang01g05000, Vang01g14570, Vang0262s00110, Vang1095s00020, Vang02g00420, Vang0045ss00950, Vang06g11520, Vang06g03120, Vang02g00570, Vang10g03410, Vang02g07840, Vang02g09760, Vang11g07740, Vang0021ss02020,
Vang0057ss01240, Vang0387s00310, Vang05g09070, Vang0022ss01590, Vang02g02410, Vang02g04550, Vang02g02970, Vang08g02420, Vang03g16490, Vang06g17040, Vang04g11970, Vang0045ss00070, Vang0176s00260, Vang02g03080, Vang03g10470, Vang03g15240, Vang09g03780, Vang06g24880, Vang11g17200, Vang09g06280, Vang03g15450, Vang0387s00180, Vang11g04190, Vang0110s00300, Vang04g01700,
Vang01g00950, Vang0065ss00010, Vang01g07170, Vang04g07100, Vang0174s00150, Vang05g05120, Vang0589s00010, Vang01g09180, Vang10g06180, Vang06g04050, Vang01g15400, Vang09g00890, Vang0010ss01700, Vang0010ss02930, Vang11g05830, Vang05g09140, Vang02g12380, Vang0584s00030, Vang0724s00010, Vang04g15550, Vang0155s00040, Vang0236s00070, Vang06g25270, Vang05g08920, Vang06g25960,
Vang11g16410, Vang11g11390, Vang0824s00010, Vang08g02760, Vang06g03890, Vang0182s00310, Vang0767s00020, Vang0692s00010, Vang05g04700, Vang0121s00640, Vang0045ss00400, Vang0639s00030, Vang0010ss02810, Vang06g03290, Vang03g02480, Vang01g16200, Vang0090s00440, Vang02g08030, Vang0884s00050, Vang01g16330, Vang03g16110, Vang0021ss02430, Vang02g01810, Vang0084s00250, Vang0534s00010,
Vang08g00910, Vang0005s00840, Vang10g04940, Vang05g07450, Vang11g12720, Vang02g09000, Vang0022ss02050, Vang11g12790, Vang06g08020, Vang04g09750, Vang0842s00020, Vang06g12670, Vang02g01070, Vang0022ss00890, Vang0200s00350, Vang0058ss00540, Vang08g04260, Vang01g02970, Vang0065s00440, Vang0017s00480, Vang04g13340, Vang0646s00020, Vang07g01600, Vang0022ss00780, Vang06g19420,
Vang0134s00300, Vang0057s00410, Vang0069ss00410, Vang0021ss00960, Vang0010ss02220, Vang0376s00150, Vang06g11910, Vang0134s00570, Vang0309s00090, Vang04g11710, Vang07g06620, Vang06g00400, Vang0070s00710, Vang11g11760, Vang0238s00120, Vang03g06420, Vang11g01450, Vang06g15480, Vang0636s00060, Vang01g06440, Vang0126s00050, Vang05g02190, Vang0065s00550, Vang11g11180, Vang06g06400,
Vang09g06470, Vang03g14120, Vang0022ss04500, Vang04g17880, Vang06g07840, Vang04g17640, Vang11g02440, Vang0045ss01110, Vang0045ss00520, Vang0065s00190, Vang05g09980, Vang0005s00610, Vang04g11800, Vang0337s00150, Vang0017s00400, Vang0175s00110, Vang06g04810, Vang11g04630, Vang0027ss00560, Vang0017s00760, Vang11g06720, Vang10g06400, Vang0733s00050, Vang07g06960, Vang01g10990,
Vang01g13710, Vang11g14390, Vang05g08840, Vang11g00610, Vang01g06470, Vang05g02580, Vang06g25630, Vang01g06030, Vang0970s00010, Vang11g13290, Vang0062ss00120, Vang0057ss01700, Vang0066ss00200, Vang11g06170, Vang11g14940, Vang0109s00420, Vang06g20280, Vang02g06330, Vang06g07330, Vang0057ss02020, Vang01g17140, Vang06g21790, Vang06g16070, Vang0063ss00040, Vang10g01210,
Vang11g09990, Vang11g09930, Vang0021ss01930, Vang01g17250, Vang06g20360, Vang05g04830, Vang06g07480, Vang05g08540, Vang10g04580, Vang04g09210, Vang02g00120, Vang0084s00100, Vang0268s00080, Vang11g02340, Vang08g03350, Vang0110s00400, Vang06g13730, Vang01g15720, Vang0175s00040, Vang11g17590, Vang11g04130, Vang06g17000, Vang0022ss03590, Vang09g02860, Vang07g07190,
Vang0256s00130, Vang0112s00090, Vang05g02410, Vang06g19740, Vang0010ss03080, Vang04g04100, Vang08g02640, Vang0110s00350, Vang06g15750, Vang0069ss00520, Vang0121s00630, Vang07g08200, Vang06g23850, Vang0052ss00340, Vang07g00380, Vang07g00350, Vang03g08530, Vang06g22020, Vang06g12520, Vang02g15220, Vang11g17960, Vang0029ss00480, Vang11g01130, Vang0217s00240, Vang04g07860,
Vang07g04950, Vang06g17270, Vang04g13030, Vang0567s00020, Vang0715s00030, Vang0450s00010, Vang04g17340, Vang09g01960, Vang08g00270, Vang03g02670, Vang0162s00220, Vang06g14370, Vang0051s00240, Vang0032ss00620, Vang05g07060, Vang07g03710, Vang0021ss00890, Vang0276s00240, Vang0010ss01660, Vang03g08150, Vang03g12230, Vang0066ss00190, Vang0063ss00020, Vang03g14200, Vang04g09840,
Vang0039ss00410, Vang02g13630, Vang05g04030, Vang0022ss03120, Vang0273s00100, Vang06g02070, Vang11g17600, Vang0027ss00480, Vang0387s00020, Vang05g06270, Vang0021ss02550, Vang0002ss01410, Vang01g10110, Vang02g05290, Vang03g09820, Vang11g13110, Vang0052ss00290, Vang0029ss00340, Vang07g00860, Vang06g14740, Vang0021ss00200, Vang0654s00050, Vang0013ss00090, Vang09g01930, Vang01g07220,
Vang0027ss00170, Vang02g01060, Vang02g10460, Vang0032ss02600, Vang02g08890, Vang06g01380, Vang0337s00210, Vang06g05850, Vang0041ss00780, Vang06g03960, Vang07g03790, Vang0172s00330, Vang06g08220, Vang0010ss01040, Vang07g03230, Vang01g14460, Vang02g00230, Vang04g04570, Vang10g06190, Vang11g10340, Vang10g00230, Vang0082s00390, Vang11g17850, Vang0461s00060, Vang11g16440,
Vang11g00490, Vang0453s00120, Vang04g13140, Vang05g10490, Vang0198s00300, Vang02g02960, Vang0063ss00490, Vang1701s00010, Vang01g14360, Vang08g02120, Vang0932s00020, Vang0057ss01710, Vang0361s00110, Vang10g06590, Vang10g07190, Vang0069ss00510, Vang0576s00010, Vang05g01050, Vang09g02720, Vang08g01960, Vang05g10080, Vang04g01990, Vang09g08780, Vang06g03050, Vang0057ss01880,
Vang0112s00240, Vang03g12460, Vang02g02190, Vang03g10340, Vang06g21620, Vang11g05350, Vang04g11420, Vang09g01200, Vang01g12110, Vang0030ss00240, Vang06g26090, Vang06g08390, Vang08g04710, Vang07g03840, Vang06g22270, Vang10g05710, Vang0057ss01990, Vang11g12020, Vang11g16150, Vang02g14030, Vang0236s00240, Vang09g03520, Vang02g12690, Vang10g00890, Vang11g07310,
Vang10g04340, Vang01g16360, Vang09g01070, Vang03g14590, Vang0057ss02260, Vang11g09620, Vang01g05090, Vang0404s00130, Vang06g13220, Vang10g02790, Vang02g06200, Vang03g12160, Vang06g00440, Vang01g04950, Vang0854s00010, Vang02g11980, Vang01g07770, Vang01g03200, Vang03g09850, Vang06g25170, Vang0537s00010, Vang04g07890, Vang06g14800, Vang11g12960, Vang0221s00380,
Vang0530s00060, Vang0057ss02130, Vang1201s00010, Vang0022ss02740, Vang02g02360, Vang0027ss00130, Vang0052ss00140, Vang10g04390, Vang05g06960, Vang0164s00310, Vang07g07050, Vang04g06930, Vang0361s00040, Vang09g03330, Vang0453s00040, Vang0300s00040, Vang0045ss00860, Vang0017s00190, Vang11g08630, Vang09g06600, Vang1131s00010, Vang06g25900, Vang0182s00200, Vang0090s00270, Vang08g03500,
Vang0530s00010, Vang0630s00030, Vang01g05400, Vang0926s00010, Vang1226s00010, Vang02g05120, Vang06g25360, Vang0110s00130, Vang04g00790, Vang0459s00070, Vang0103s00410, Vang0032ss01290, Vang06g10340, Vang0021ss01980, Vang10g02040, Vang0905s00020, Vang0051s00370, Vang04g01890, Vang04g05110, Vang0696s00010, Vang01g04500, Vang11g10850, Vang01g10120, Vang06g15390, Vang07g05810,
Vang06g15120, Vang0017s00450, Vang0057ss01950, Vang0002ss02180, Vang03g01430, Vang05g08170, Vang0017s00750, Vang10g03570, Vang11g03760, Vang01g14130, Vang04g07840, Vang04g06730, Vang02g07490, Vang0039ss00190, Vang06g01750, Vang11g16110, Vang11g09860, Vang0198s00330, Vang04g00590, Vang03g01990, Vang06g17520, Vang0058ss00730, Vang0575s00050, Vang10g01390, Vang0090s00250,
Vang02g12200, Vang0087s00070, Vang0200s00060, Vang0069ss00480, Vang06g20000, Vang0011ss00190, Vang04g11440, Vang07g05680, Vang09g00600, Vang04g12030, Vang06g17500, Vang01g02160, Vang04g09170, Vang0581s00090, Vang06g02030, Vang0357s00090, Vang02g06640, Vang0010ss00010, Vang04g10450, Vang0155s00130, Vang07g07130, Vang0005s00870, Vang0065s00180, Vang04g15150, Vang0033ss00760,
Vang09g04090, Vang02g05540, Vang0070s00520, Vang11g13320, Vang0300s00210, Vang0021ss01940, Vang0032ss01520, Vang07g01440, Vang09g04270, Vang0010ss02560, Vang03g04640, Vang04g13370, Vang03g11880, Vang0522s00050, Vang0022ss00240, Vang03g15650, Vang01g07270, Vang01g05530, Vang02g01000, Vang0903s00040, Vang0620s00020, Vang0648s00050, Vang0057ss02080, Vang08g04090, Vang04g00080,
Vang05g10140, Vang02g04380, Vang06g15340, Vang0022ss01930, Vang05g05260, Vang0121s00660, Vang0010ss02800, Vang04g13840, Vang0291s00190, Vang11g09640, Vang09g09160, Vang06g01340, Vang06g25610, Vang11g04210, Vang06g08620, Vang01g14110, Vang0524s00010, Vang09g06760, Vang10g01310, Vang0076s00110, Vang09g08540, Vang0064ss00710, Vang06g26030, Vang02g05490, Vang0084s00130,
Vang07g06830, Vang05g08360, Vang01g08120, Vang04g11960, Vang07g02360, Vang11g17740, Vang04g00100, Vang09g02940, Vang0011ss00020, Vang08g03210, Vang06g11890, Vang0052ss00210, Vang0013ss00270, Vang06g20060, Vang02g12450, Vang0022ss01120, Vang01g17670, Vang02g09590, Vang0822s00020, Vang02g09120, Vang0895s00010, Vang0229s00110, Vang10g04610, Vang03g11810, Vang0429s00110,
Vang0424s00050, Vang02g02530, Vang03g08390, Vang0027ss00230, Vang0029ss00420, Vang0002ss00720, Vang11g12920, Vang0537s00130, Vang0162s00010, Vang0069ss00880, Vang0323s00070, Vang04g09400, Vang08g05480, Vang11g12140, Vang11g16090, Vang0084s00290, Vang01g07440, Vang0051s00430, Vang0361s00180, Vang0538s00040, Vang05g02280, Vang03g02340, Vang0082s00340, Vang01g11710, Vang0221s00220,
Vang06g11240, Vang02g12120, Vang03g06820, Vang0497s00090, Vang08g04890, Vang07g04480, Vang0063ss00890, Vang06g06230, Vang03g09290, Vang09g05780, Vang04g13450, Vang06g06080, Vang0010ss01360, Vang0039ss01830, Vang0017s00840, Vang06g16230, Vang0057s00060, Vang0010ss00100, Vang0066ss00230, Vang03g05470, Vang06g08300, Vang04g06050, Vang01g06920, Vang2121s00010, Vang02g04080,
Vang06g09520, Vang03g07950, Vang0032ss00010, Vang01g05510, Vang0502s00040, Vang04g15740, Vang0205s00090, Vang09g07180, Vang0032ss02020, Vang0002ss01630, Vang0065s00330, Vang09g01620, Vang11g01670, Vang03g02620, Vang03g05640, Vang0173s00040, Vang05g04300, Vang0057ss01250, Vang10g01630, Vang01g08070, Vang10g05140, Vang11g16940, Vang04g11890, Vang0017s00260, Vang03g00780,
Vang02g09270, Vang03g00690, Vang11g18310, Vang01g02950, Vang01g08870, Vang0364s00030, Vang0051s00160, Vang0010ss02090, Vang11g10540, Vang0407s00060, Vang0021ss01420, Vang06g10320, Vang0509s00020, Vang04g11190, Vang03g07690, Vang08g03920, Vang10g02090, Vang0395s00040, Vang03g12740, Vang1883s00010, Vang0378s00140, Vang02g15460, Vang11g13280, Vang11g18810, Vang0370s00260,
Vang0022ss01140, Vang04g16620, Vang0510s00050, Vang04g04980, Vang03g02000, Vang0589s00060, Vang01g13350, Vang0010ss02700, Vang03g08640, Vang0057ss00800, Vang10g06140, Vang03g09940, Vang06g05170, Vang0333s00010, Vang05g05440, Vang02g04410, Vang0361s00010, Vang06g11870, Vang02g02500, Vang03g14980, Vang0026ss00200, Vang0645s00050, Vang04g12930, Vang0032ss02400, Vang0057s00260,
Vang07g04300, Vang11g18390, Vang0885s00030, Vang06g10570, Vang02g07350, Vang06g24400, Vang0174s00350, Vang0021ss00280, Vang0032ss01890, Vang07g03280, Vang0637s00020, Vang06g01490, Vang0010ss00060, Vang11g00390, Vang0276s00070, Vang03g13020, Vang0238s00210, Vang03g16730, Vang0057ss00400, Vang04g05350, Vang0164s00060, Vang08g00300, Vang07g00110, Vang06g12790, Vang0022ss02140,
Vang0027ss00940, Vang06g14400, Vang06g09440, Vang03g06180, Vang0937s00030, Vang03g15470, Vang0045ss01700, Vang01g15490, Vang02g14340, Vang11g08280, Vang0176s00430, Vang06g00880, Vang05g03620, Vang11g09500, Vang06g22230, Vang11g04090, Vang03g12130, Vang0004ss01200, Vang1148s00010, Vang0076s00040, Vang10g03200, Vang11g08320, Vang02g00380, Vang11g04530, Vang06g07380,
Vang03g01080, Vang03g07470, Vang08g06150, Vang09g05420, Vang04g04410, Vang06g01740, Vang09g05530, Vang0022ss00090, Vang11g14060, Vang10g02820, Vang0376s00200, Vang05g00210, Vang0206s00310, Vang06g06940, Vang02g01980, Vang0010ss01790, Vang08g00760, Vang06g25570, Vang0021ss02830, Vang0053ss00010, Vang0022ss03520, Vang01g03010, Vang02g00520, Vang07g06870, Vang02g14420,
Vang01g08430, Vang0069ss00710, Vang11g17010, Vang0005s00710, Vang03g08380, Vang06g05310, Vang07g04080, Vang06g18160, Vang09g02370, Vang06g22940, Vang01g04890, Vang06g10450, Vang0713s00010, Vang04g14460, Vang0033ss01400, Vang06g07810, Vang06g07200, Vang0005s00150, Vang11g07030, Vang03g10070, Vang0010ss00850, Vang0010ss02070, Vang11g15240, Vang0268s00020, Vang0121s00170,
Vang0162s00350, Vang11g04150, Vang05g01910, Vang06g13270, Vang05g09890, Vang04g11410, Vang11g05130, Vang0925s00020, Vang06g23950, Vang08g06460, Vang02g00650, Vang0184s00260, Vang09g06340, Vang0017s00250, Vang11g10330, Vang0472s00040, Vang04g17660, Vang0057ss01500, Vang0033ss00980, Vang06g17410, Vang11g11840, Vang01g16620, Vang04g13700, Vang06g24890, Vang01g16470,
Vang11g15920, Vang0228s00170, Vang09g01060, Vang05g03510, Vang0032ss00860, Vang0064ss00130, Vang04g08560, Vang06g21070, Vang03g17940, Vang03g00670, Vang01g18690, Vang06g06760, Vang05g08870, Vang0612s00010, Vang03g06900, Vang0010ss01920, Vang0309s00180, Vang0062ss00080, Vang11g16850, Vang01g07150, Vang0013ss00690, Vang0595s00010, Vang01g11870, Vang06g04490, Vang03g03900
